UDP-alpha-D-glucuronate biosynthesis in Pseudoscardovia suis

Class: Nucleotide-sugar biosynthesis. Proteins placed by automatic annotation (unreviewed entries).

Sub-pathway: UDP-alpha-D-glucuronate from UDP-alpha-D-glucose
Step 1 of 1: UDP-glucose 6-dehydrogenase (EC 1.1.1.22). Genes: PSSU_1146 (A0A261EW66)
  UDP-alpha-D-glucose + 2 NAD(+) + H2O = UDP-alpha-D-glucuronate + 2 NADH + 3 H(+) [RHEA:23596]
